Trehalose biosynthesis in Paraburkholderia ultramafica

Class: Glycan biosynthesis. Proteins placed by automatic annotation (unreviewed entries).

Member: alpha,alpha-trehalose-phosphate synthase (UDP-forming) (EC 2.4.1.15). Genes: otsA_1 (LMG28614_00913, A0A6S7AWD7), otsA_3 (LMG28614_04737, A0A6S7BFF6), otsA_4 (LMG28614_06175, A0A6S7C0I0), otsA_2 (LMG28614_03057, A0A6S7CX74)
  D-glucose 6-phosphate + UDP-alpha-D-glucose = alpha,alpha-trehalose 6-phosphate + UDP + H(+) [RHEA:18889]
Member: trehalose-phosphatase (EC 3.1.3.12). Genes: otsB (LMG28614_06174, A0A6S7BMH0)
  alpha,alpha-trehalose 6-phosphate + H2O = alpha,alpha-trehalose + phosphate [RHEA:23420]
Other members. Genes: glgB_1 (LMG28614_05455, A0A6S7CZ59)
